Organism: Setaria italica
Source: MapMan bin assignment (PLAZA 5.0)

Genes assigned to this bin (2):
- Seita.1G366300
- Seita.9G233000

MapMan bin: Lipid metabolism > lipid degradation > fatty acid degradation > core beta-oxidation > 3-ketoacyl-CoA thiolase (KAT)
Identifier: 5.7.3.2.3
Parent bin: Lipid metabolism > lipid degradation > fatty acid degradation > core beta-oxidation
